Organism: Ananas comosus
Source: MapMan bin assignment (PLAZA 5.0)

Genes assigned to this bin (3):
- Aco016793
- Aco020798
- Aco021881

MapMan bin: Photosynthesis > photophosphorylation > photosystem I > PS-I complex > component PsaJ
Identifier: 1.1.4.2.10
Parent bin: Photosynthesis > photophosphorylation > photosystem I > PS-I complex
